Pathway: Bacterial chemotaxis - Syntrophobacter fumaroxidans
KEGG pathway sfu02030
Organism: Syntrophobacter fumaroxidans (Prokaryotes > Bacteria > Thermodesulfobacteriota > Syntrophobacter)
Projected from a reference pathway through KEGG orthologs, so not all of it need apply to this organism.
Class: Cellular Processes > Cell motility

Chemotaxis is the process by which cells sense chemical gradients in their environment and then move towards more favorable conditions. In chemotaxis, events at the receptors control autophosphorylation of the CheA histidine kinase, and the phosphohistidine is the substrate for the response regulator CheY, which catalyzes the transfer of the phosphoryl group to a conserved aspartate. The resulting CheY-P can interact with the switch mechanism in the motor. This interaction causes a change in behavior, such as in direction or speed of rotation of flagella.

## Interactions and regulation (reference wiring, genes placed by orthology)
Sfum_1650 [cheA] activates Sfum_1649 [cheY] and Sfum_1645 [cheB]/Sfum_1651 [cheB]/Sfum_1652 [cheB] by phosphorylation.
Sfum_1645 [cheB]/Sfum_1651 [cheB]/Sfum_1652 [cheB] activates and inhibits Sfum_1648 [mcp] by demethylation.
Sfum_1648 [mcp] activates the complex of Sfum_1647 [cheW] + Sfum_1650 [cheA].
Sfum_3294 [cheD] activates Sfum_1648 [mcp].

## Genes
Sfum_1648: methyl-accepting chemotaxis sensory transducer [K03406]
Sfum_1650: CheA signal transduction histidine kinases [K03407; EC 2.7.13.3]
Sfum_1647: CheW protein [K03408]
Sfum_3294: CheD, stimulates methylation of MCP proteins [K03411; EC 3.5.1.44]
Sfum_1645: response regulator receiver modulated CheB methylesterase [K03412; EC 3.1.1.61, 3.5.1.44]
Sfum_1651: response regulator receiver protein [K03412; EC 3.1.1.61, 3.5.1.44]
Sfum_1652: response regulator receiver modulated CheB methylesterase [K03412; EC 3.1.1.61, 3.5.1.44]
Sfum_1649: response regulator receiver protein [K03413]
